# Carbon fixation pathways in prokaryotes - Streptococcus ruminicola
KEGG pathway srum00720
Organism: Streptococcus ruminicola (Prokaryotes > Bacteria > Bacilli > Streptococcus)
Projected from a reference pathway through KEGG orthologs, so not all of it need apply to this organism.
Class: Metabolism > Energy metabolism

Carbon fixation is an important pathway for autotrophs living in various environments. Plants and cyanobacteria fix CO2 as organic compounds using solar energy mainly by the reductive pentose phosphate cycle (also called Calvin cycle, Calvin-Benson cycle, or Calvin-Benson-Bassham cycle). There are, at least, five additional carbon fixation pathways known to exist in autotrophic bacteria and archaea, which differ in reducing compounds, energy source, and oxygen sensitivity of enzymes. (i) The reductive citric acid cycle (Arnon-Buchanan cycle) is found in microaerophiles and anaerobes, such as green sulfur bacteria. In one complete turn of this cycle, four molecules of CO2 are fixed by the enzymes that are sensitive to oxygen, resulting in the production of one molecule of oxaloacetate, which is itself an intermediate of the cycle. (ii) The reductive acetyl-CoA pathway (Wood-Ljungdahl pathway) is found in strictly anaerobic bacteria and archaea (Proteobacteria, Planctomycetes, Spirochaetes, and Euryarchaeota), some of which are methane-forming. A bifunctional enzyme, carbon monoxide dehydrogenase/acetyl-CoA synthase, catalyzes the reactions from CO2 to CO and from CO2 to a methyl group, and then to generate acetyl-CoA. (iii) The 3-hydroxypropionate bicycle is found in some green non-sulphur bacteria of the family Chloroflexaceae. In one complete turn of this bicycle, three molecules of bicarbonate are converted into one molecule of pyruvate. In addition, this bicycle provides the secondary benefit of useful intermediates for biosynthesis: acetyl-CoA, glyoxylate, and succinyl-CoA. (iv) The hydroxypropionate-hydroxybutyrate cycle is found in aerobic Crenarchaeota, Acidianus, Metallosphaera, and Sulfolobales. Some of the intermediates and the carboxylation reactions are the same as in the 3-hydroxypropionate bicycle. One complete turn of this cycle generates two molecules of acetyl-CoA, one of which is reutilized in the the cycle and the other is removed for cell material biosynthesis. (v) The dicarboxylate-hydroxybutyrate cycle was named after its intermediates: succinate (a kind of dicarboxylate) and hydroxybutyrate. This cycle has been found only in Ignicoccus hospitals, a strictly anaerobic hyperthermophilic archaea. Recent genome study suggests that this cycle may exist in Desulfurococcales (to which Ignicoccus belongs) and Thermoproteales (a taxon close to the origin of archaea). The first half of the cycle, from acetyl-CoA to succinate-CoA, corresponds to the reductive citric acid cycle and the latter half of the cycle, from succinate-CoA to two molecules of acetyl-CoA, corresponds to the hydroxypropionate-hydroxybutyrate cycle.

Phosphate acetyltransferase-acetate kinase pathway, acetyl-CoA => acetate (module M00579, complete in this genome)
1. Acetyl-CoA <=> Acetyl phosphate. Acetyl-CoA + Orthophosphate <=> CoA + Acetyl phosphate (R00230, EC 2.3.1.8). Catalysed by phosphate acetyltransferase: pta (GPZ88_08470).
2. Acetyl phosphate <=> Acetate. ATP + Acetate <=> ADP + Acetyl phosphate (R00315, EC 2.7.2.1). Catalysed by acetate kinase: GPZ88_05060.

Further reactions
- Acetyl-CoA => Malonyl-CoA. ATP + Acetyl-CoA + HCO3- <=> ADP + Orthophosphate + Malonyl-CoA (R00742, EC 6.4.1.2). Catalysed by acetyl-CoA carboxylase, biotin carboxylase subunit: GPZ88_06245; acetyl-CoA carboxylase carboxyl transferase subunit alpha: GPZ88_06255; acetyl-CoA carboxylase carboxyl transferase subunit beta: GPZ88_06250; acetyl-CoA carboxylase biotin carboxyl carrier protein: GPZ88_06235.
- Phosphoenolpyruvate => Oxaloacetate. Orthophosphate + Oxaloacetate <=> H2O + Phosphoenolpyruvate + CO2 (R00345, EC 4.1.1.31). Catalysed by phosphoenolpyruvate carboxylase: GPZ88_01550.
- 2-Oxoglutarate => Isocitrate. Isocitrate + NADP+ <=> 2-Oxoglutarate + CO2 + NADPH + H+ (R00267, EC 1.1.1.42). Catalysed by isocitrate dehydrogenase: GPZ88_07525.
- Isocitrate => cis-Aconitate. Isocitrate <=> cis-Aconitate + H2O (R01900, EC 4.2.1.3). Catalysed by aconitate hydratase: acnA (GPZ88_07515).
- cis-Aconitate => Citrate. Citrate <=> cis-Aconitate + H2O (R01325, EC 4.2.1.3). Catalysed by aconitate hydratase: acnA.
- Formate + Tetrahydrofolate => 10-Formyltetrahydrofolate. Tetrahydrofolate + Formate + ATP <=> ADP + Orthophosphate + 10-Formyltetrahydrofolate (R00943, EC 6.3.4.3). Catalysed by formate--tetrahydrofolate ligase: GPZ88_09060.
- 10-Formyltetrahydrofolate => 5,10-Methenyltetrahydrofolate. 5,10-Methenyltetrahydrofolate + H2O <=> 10-Formyltetrahydrofolate + H+ (R01655, EC 3.5.4.9). Catalysed by methylenetetrahydrofolate dehydrogenase (NADP+) / methenyltetrahydrofolate cyclohydrolase: GPZ88_07160.
- 5,10-Methenyltetrahydrofolate => 5,10-Methylenetetrahydrofolate. 5,10-Methylenetetrahydrofolate + NADP+ <=> 5,10-Methenyltetrahydrofolate + NADPH (R01220, EC 1.5.1.5). Catalysed by methylenetetrahydrofolate dehydrogenase (NADP+) / methenyltetrahydrofolate cyclohydrolase: GPZ88_07160.

Modules complete in this genome
- Phosphate acetyltransferase-acetate kinase pathway, acetyl-CoA => acetate (M00579)
